Glycolysis in Pseudorhodoferax soli

Class: Carbohydrate degradation. Proteins placed by automatic annotation (unreviewed entries).

Sub-pathway: D-glyceraldehyde 3-phosphate and glycerone phosphate from D-glucose
Step 2 of 4: glucose-6-phosphate isomerase (EC 5.3.1.9). Genes: pgi (DES41_102496, A0A368Y250)
  alpha-D-glucose 6-phosphate = beta-D-fructose 6-phosphate [RHEA:11816]
Step 3 of 4: diphosphate--fructose-6-phosphate 1-phosphotransferase (EC 2.7.1.90). Genes: pfp (DES41_104102, A0A368XTJ5)
  beta-D-fructose 6-phosphate + diphosphate = beta-D-fructose 1,6-bisphosphate + phosphate + H(+) [RHEA:13613]

Sub-pathway: D-glyceraldehyde 3-phosphate from glycerone phosphate
Step 1 of 1: triose-phosphate isomerase (EC 5.3.1.1). Genes: tpiA (DES41_101244, A0A368Y7F6)
  D-glyceraldehyde 3-phosphate = dihydroxyacetone phosphate [RHEA:18585]

Sub-pathway: pyruvate from D-glyceraldehyde 3-phosphate
Step 2 of 5: phosphoglycerate kinase (EC 2.7.2.3). Genes: pgk (DES41_104362, A0A368XUA4)
  (2R)-3-phosphoglycerate + ATP = (2R)-3-phospho-glyceroyl phosphate + ADP [RHEA:14801]
Step 3 of 5: phosphoglycerate mutase (2,3-diphosphoglycerate-dependent) (EC 5.4.2.11); phosphoglycerate mutase (2,3-diphosphoglycerate-independent) (EC 5.4.2.12). Genes: gpmA (DES41_101883, A0A368YBP6)
  (2R)-2-phosphoglycerate = (2R)-3-phosphoglycerate [RHEA:15901]
Step 4 of 5: phosphopyruvate hydratase (EC 4.2.1.11). Genes: eno (DES41_11615, A0A368XAS2), eno (DES41_101495, A0A368Y6Q7)
  (2R)-2-phosphoglycerate = phosphoenolpyruvate + H2O [RHEA:10164]
Step 5 of 5: pyruvate kinase (EC 2.7.1.40). Genes: DES41_11614 (A0A368XCC3), DES41_104359 (A0A368XVP3)
  pyruvate + ATP = phosphoenolpyruvate + ADP + H(+) [RHEA:18157]

Not placed at a step:
Other members. Genes: DES41_104357 (A0A368XYE1)
